DTMP biosynthesis via salvage pathway in Aestuariivirga litoralis

Class: Pyrimidine metabolism. Proteins placed by automatic annotation (unreviewed entries).

Sub-pathway: dTMP from thymine
Step 1 of 2: thymidine phosphorylase (EC 2.4.2.4); pyrimidine-nucleoside phosphorylase (EC 2.4.2.2). Genes: deoA (DK847_12765, A0A2W2B997)
  thymidine + phosphate = 2-deoxy-alpha-D-ribose 1-phosphate + thymine [RHEA:16037]
